One subsystem of EMBL GEMs Propionibacterium cyclohexanicum DSM 16859, a genome-scale metabolic model of Propionibacterium cyclohexanicum DSM 16859: 8 reactions and 1 gene.
The model file names no subsystems; reactions are grouped by the subsystem or pathway that their identifiers have in BiGG, VMH, KEGG or MetaCyc, so a group may be only a fragment of its pathway.

reaction | equation | compartment | EC | gene rule | PMID
3 Hydroxyacyl ACPCoA Transacylase | (R)-3-Hydroxydodecanoyl-[acyl-carrier protein] + Coenzyme A ⇌ Acyl carrier protein + (R)-3-Hydroxydodecanoyl-CoA | cytosol | - | - | -
3 Hydroxyacyl ACPCoA Transacylase | (R)-3-Hydroxytetradecanoyl-[acyl-carrier protein] + Coenzyme A ⇌ Acyl carrier protein + (R)-3-hydroxytetradecanoyl-coa | cytosol | - | - | -
3 Hydroxyacyl ACPCoA Transacylase | (R)-3-Hydroxyhexanoyl-[acyl-carrier protein] + Coenzyme A ⇌ Acyl carrier protein + (R)-Hydroxyhexanoyl-CoA | cytosol | - | - | -
3 Hydroxyacyl ACPCoA Transacylase | (R)-3-Hydroxyoctanoyl-[acyl-carrier protein] + Coenzyme A ⇌ Acyl carrier protein + (R)-Hydroxyoctanoyl-CoA | cytosol | - | - | -
3R  3 Hydroxyacyl CoANADP oxidoreductase | 3-Oxooctanoyl-CoA + H+ + Nicotinamide adenine dinucleotide phosphate - reduced ⇌ Nicotinamide adenine dinucleotide phosphate + (R)-Hydroxyoctanoyl-CoA | cytosol | 1.1.1.36 | WP_091969888.1 | -
3R  3 Hydroxyacyl CoANADP oxidoreductase | 3-Oxohexanoyl-CoA + H+ + Nicotinamide adenine dinucleotide phosphate - reduced ⇌ Nicotinamide adenine dinucleotide phosphate + (R)-Hydroxyhexanoyl-CoA | cytosol | 1.1.1.36 | WP_091969888.1 | -
3R  3 Hydroxyacyl CoANADP oxidoreductase | 3-Oxotetradecanoyl-CoA + H+ + Nicotinamide adenine dinucleotide phosphate - reduced ⇌ Nicotinamide adenine dinucleotide phosphate + (R)-3-hydroxytetradecanoyl-coa | cytosol | 1.1.1.36 | WP_091969888.1 | -
R  Hydroxyacyl CoANADP oxidoreductase | 3-Oxododecanoyl-CoA + H+ + Nicotinamide adenine dinucleotide phosphate - reduced ⇌ Nicotinamide adenine dinucleotide phosphate + (R)-3-Hydroxydodecanoyl-CoA | cytosol | - | WP_091969888.1 | -

Subsystem: PHAs Metabolism